A KEGG organism pathway
Organism: Peptostreptococcus equinus (Prokaryotes > Bacteria > Clostridia > Peptostreptococcus)
Projected from a reference pathway through KEGG orthologs, so not all of it need apply to this organism.

Reaction sequence 1 (genes listed for only part of it):
1) Malonyl-[acyl-carrier protein] => Malonyl-[acp] methyl ester. Reaction R09543. No gene is listed for this step.
2) Malonyl-[acp] methyl ester => 3-Ketoglutaryl-[acp] methyl ester. Malonyl-[acp] methyl ester + Malonyl-[acyl-carrier protein] <=> 3-Ketoglutaryl-[acp] methyl ester + CO2 + Acyl-carrier protein (R10115, EC 2.3.1.179). Catalysed by 3-oxoacyl-[acyl-carrier-protein] synthase II: fabF (O0R46_06660).
3) 3-Ketoglutaryl-[acp] methyl ester => 3-Hydroxyglutaryl-[acp] methyl ester. 3-Ketoglutaryl-[acp] methyl ester + NADPH + H+ <=> 3-Hydroxyglutaryl-[acp] methyl ester + NADP+ (R10116, EC 1.1.1.100). Catalysed by 3-oxoacyl-[acyl-carrier protein] reductase: O0R46_06345, fabG (O0R46_06665).
4) 3-Hydroxyglutaryl-[acp] methyl ester => Enoylglutaryl-[acp] methyl ester. 3-Hydroxyglutaryl-[acp] methyl ester <=> Enoylglutaryl-[acp] methyl ester + H2O (R10117, EC 4.2.1.59). Catalysed by 3-hydroxyacyl-[acyl-carrier-protein] dehydratase: fabZ (O0R46_06655).
5) Enoylglutaryl-[acp] methyl ester => Glutaryl-[acp] methyl ester. Reaction R10118. No gene is listed for this step.
6) Glutaryl-[acp] methyl ester => 3-Ketopimeloyl-[acp] methyl ester. Glutaryl-[acp] methyl ester + Malonyl-[acyl-carrier protein] <=> 3-Ketopimeloyl-[acp] methyl ester + CO2 + Acyl-carrier protein (R10119, EC 2.3.1.179). Catalysed by 3-oxoacyl-[acyl-carrier-protein] synthase II: fabF.
7) 3-Ketopimeloyl-[acp] methyl ester => 3-Hydroxypimeloyl-[acp] methyl ester. 3-Ketopimeloyl-[acp] methyl ester + NADPH + H+ <=> 3-Hydroxypimeloyl-[acp] methyl ester + NADP+ (R10120, EC 1.1.1.100). Catalysed by 3-oxoacyl-[acyl-carrier protein] reductase: O0R46_06345, fabG.
8) 3-Hydroxypimeloyl-[acp] methyl ester => Enoylpimeloyl-[acp] methyl ester. 3-Hydroxypimeloyl-[acp] methyl ester <=> Enoylpimeloyl-[acp] methyl ester + H2O (R10121, EC 4.2.1.59). Catalysed by 3-hydroxyacyl-[acyl-carrier-protein] dehydratase: fabZ.
9) Enoylpimeloyl-[acp] methyl ester => Pimeloyl-[acyl-carrier protein] methyl ester. Reaction R10122. No gene is listed for this step.
10) Pimeloyl-[acyl-carrier protein] methyl ester => Pimeloyl-[acyl-carrier protein]. Reaction R09725. No gene is listed for this step.

Further reactions:
Dethiobiotin => Biotin. Dethiobiotin + Sulfur donor + 2 S-Adenosyl-L-methionine + 2 e- + 2 H+ <=> Biotin + 2 L-Methionine + 2 5'-Deoxyadenosine (R01078, EC 2.8.1.6). Catalysed by biotin synthase: hydE (O0R46_07475).
Biotin => Biotinyl-5'-AMP. ATP + Biotin <=> Diphosphate + Biotinyl-5'-AMP (R01074, EC 6.3.4.15). Catalysed by BirA family transcriptional regulator, biotin operon repressor / biotin---[acetyl-CoA-carboxylase] ligase: O0R46_00680.
Biotinyl-5'-AMP => Holo-[carboxylase]. Biotinyl-5'-AMP + Apo-[carboxylase] <=> AMP + Holo-[carboxylase] (R05145, EC 6.3.4.15). Catalysed by BirA family transcriptional regulator, biotin operon repressor / biotin---[acetyl-CoA-carboxylase] ligase: O0R46_00680.

Name of this pathway: Biotin metabolism - Peptostreptococcus equinus
KEGG pathway peb00780
Class: Metabolism > Metabolism of cofactors and vitamins
